# Aminoacyl-tRNA biosynthesis - Tumebacillus avium
KEGG pathway tum00970
Organism: Tumebacillus avium (Prokaryotes > Bacteria > Bacilli > Tumebacillus)
Projected from a reference pathway through KEGG orthologs, so not all of it need apply to this organism.
Class: Genetic Information Processing > Translation

Reactions
* L-Tyrosine => L-Tyrosyl-tRNA(Tyr). ATP + L-Tyrosine + tRNA(Tyr) <=> AMP + Diphosphate + L-Tyrosyl-tRNA(Tyr) (R02918, EC 6.1.1.1). Catalysed by tyrosyl-tRNA synthetase: CBW65_00240.
* L-Alanine => L-Alanyl-tRNA. ATP + L-Alanine + tRNA(Ala) <=> AMP + Diphosphate + L-Alanyl-tRNA (R03038, EC 6.1.1.7). Catalysed by alanyl-tRNA synthetase: CBW65_00445, CBW65_09875, CBW65_03560.
* L-Arginine => L-Arginyl-tRNA(Arg). ATP + L-Arginine + tRNA(Arg) <=> AMP + Diphosphate + L-Arginyl-tRNA(Arg) (R03646, EC 6.1.1.19). Catalysed by arginyl-tRNA synthetase: CBW65_02175.
* L-Asparagine => L-Asparaginyl-tRNA(Asn). ATP + L-Asparagine + tRNA(Asn) <=> AMP + Diphosphate + L-Asparaginyl-tRNA(Asn) (R03648, EC 6.1.1.22). Catalysed by asparaginyl-tRNA synthetase: CBW65_19420.
* L-Asparaginyl-tRNA(Asn) => L-Aspartyl-tRNA(Asn). L-Asparaginyl-tRNA(Asn) + L-Glutamate + Orthophosphate + ADP <=> L-Aspartyl-tRNA(Asn) + L-Glutamine + ATP + H2O (R04212, EC 6.3.5.6). Catalysed by aspartyl-tRNA(Asn)/glutamyl-tRNA(Gln) amidotransferase subunit A: gatA (CBW65_02895); aspartyl-tRNA(Asn)/glutamyl-tRNA(Gln) amidotransferase subunit B: CBW65_02890; aspartyl-tRNA(Asn)/glutamyl-tRNA(Gln) amidotransferase subunit C: CBW65_02900.
* L-Cysteine => L-Cysteinyl-tRNA(Cys). ATP + L-Cysteine + tRNA(Cys) <=> AMP + Diphosphate + L-Cysteinyl-tRNA(Cys) (R03650, EC 6.1.1.16). Catalysed by cysteinyl-tRNA synthetase: CBW65_08220.
* L-Glutamate => L-Glutamyl-tRNA(Gln). ATP + L-Glutamate + tRNA(Gln) <=> AMP + Diphosphate + L-Glutamyl-tRNA(Gln) (R03651, EC 6.1.1.24). Catalysed by nondiscriminating glutamyl-tRNA synthetase: CBW65_08210.
* L-Glutamine => Glutaminyl-tRNA. ATP + L-Glutamine + tRNA(Gln) <=> AMP + Diphosphate + Glutaminyl-tRNA (R03652, EC 6.1.1.18). Catalysed by glutaminyl-tRNA synthetase: CBW65_10140.
* Glutaminyl-tRNA => L-Glutamyl-tRNA(Gln). Glutaminyl-tRNA + L-Glutamate + Orthophosphate + ADP <=> L-Glutamyl-tRNA(Gln) + L-Glutamine + ATP + H2O (R03905, EC 6.3.5.7). Catalysed by aspartyl-tRNA(Asn)/glutamyl-tRNA(Gln) amidotransferase subunit A: gatA; aspartyl-tRNA(Asn)/glutamyl-tRNA(Gln) amidotransferase subunit B: CBW65_02890; aspartyl-tRNA(Asn)/glutamyl-tRNA(Gln) amidotransferase subunit C: CBW65_02900.
* Glycine => Glycyl-tRNA(Gly). ATP + Glycine + tRNA(Gly) <=> AMP + Diphosphate + Glycyl-tRNA(Gly) (R03654, EC 6.1.1.14). Catalysed by glycyl-tRNA synthetase: CBW65_06020.
* L-Histidine => L-Histidyl-tRNA(His). ATP + L-Histidine + tRNA(His) <=> AMP + Diphosphate + L-Histidyl-tRNA(His) (R03655, EC 6.1.1.21). Catalysed by histidyl-tRNA synthetase: CBW65_11860, CBW65_23105.
* L-Isoleucine => L-Isoleucyl-tRNA(Ile). ATP + L-Isoleucine + tRNA(Ile) <=> AMP + Diphosphate + L-Isoleucyl-tRNA(Ile) (R03656, EC 6.1.1.5). Catalysed by isoleucyl-tRNA synthetase: CBW65_16015.
* L-Leucine => L-Leucyl-tRNA. ATP + L-Leucine + tRNA(Leu) <=> AMP + Diphosphate + L-Leucyl-tRNA (R03657, EC 6.1.1.4). Catalysed by leucyl-tRNA synthetase: CBW65_22825.
* L-Lysine => L-Lysyl-tRNA. ATP + L-Lysine + tRNA(Lys) <=> AMP + Diphosphate + L-Lysyl-tRNA (R03658, EC 6.1.1.6). Catalysed by lysyl-tRNA synthetase, class II: CBW65_07930.
* L-Methionine => L-Methionyl-tRNA. ATP + L-Methionine + tRNA(Met) <=> AMP + Diphosphate + L-Methionyl-tRNA (R03659, EC 6.1.1.10). Catalysed by methionyl-tRNA synthetase: CBW65_07580.
* L-Methionyl-tRNA + 10-Formyltetrahydrofolate <=> Tetrahydrofolate + N-Formylmethionyl-tRNA (R03940, EC 2.1.2.9). Catalysed by methionyl-tRNA formyltransferase: CBW65_16475.
* L-Phenylalanine => L-Phenylalanyl-tRNA(Phe). ATP + L-Phenylalanine + tRNA(Phe) <=> AMP + Diphosphate + L-Phenylalanyl-tRNA(Phe) (R03660, EC 6.1.1.20). Catalysed by phenylalanyl-tRNA synthetase alpha chain: CBW65_00280; phenylalanyl-tRNA synthetase beta chain: CBW65_00275.
* L-Proline => L-Prolyl-tRNA(Pro). ATP + L-Proline + tRNA(Pro) <=> AMP + Diphosphate + L-Prolyl-tRNA(Pro) (R03661, EC 6.1.1.15). Catalysed by prolyl-tRNA synthetase: CBW65_17165, CBW65_18735.
* L-Serine => L-Seryl-tRNA(Ser). ATP + L-Serine + tRNA(Ser) <=> AMP + Diphosphate + L-Seryl-tRNA(Ser) (R03662, EC 6.1.1.11). Catalysed by seryl-tRNA synthetase: CBW65_14495.
* L-Threonine => L-Threonyl-tRNA(Thr). ATP + L-Threonine + tRNA(Thr) <=> AMP + Diphosphate + L-Threonyl-tRNA(Thr) (R03663, EC 6.1.1.3). Catalysed by threonyl-tRNA synthetase: CBW65_07850.
* L-Tryptophan => L-Tryptophanyl-tRNA(Trp). ATP + L-Tryptophan + tRNA(Trp) <=> AMP + Diphosphate + L-Tryptophanyl-tRNA(Trp) (R03664, EC 6.1.1.2). Catalysed by tryptophanyl-tRNA synthetase: CBW65_21180, CBW65_09460.
* L-Valine => L-Valyl-tRNA(Val). ATP + L-Valine + tRNA(Val) <=> AMP + Diphosphate + L-Valyl-tRNA(Val) (R03665, EC 6.1.1.9). Catalysed by valyl-tRNA synthetase: CBW65_21630.
* L-Aspartate => L-Aspartyl-tRNA(Asp). tRNA(Asp) + L-Aspartate + ATP <=> L-Aspartyl-tRNA(Asp) + Diphosphate + AMP (R05577, EC 6.1.1.12). Catalysed by aspartyl-tRNA synthetase: CBW65_23100.
* L-Glutamate => L-Glutamyl-tRNA(Glu). tRNA(Glu) + L-Glutamate + ATP <=> L-Glutamyl-tRNA(Glu) + Diphosphate + AMP (R05578, EC 6.1.1.24). Catalysed by nondiscriminating glutamyl-tRNA synthetase: CBW65_08210.
* L-Serine => L-Seryl-tRNA(Sec). ATP + L-Serine + tRNA(Sec) <=> AMP + Diphosphate + L-Seryl-tRNA(Sec) (R08218, EC 6.1.1.11). Catalysed by seryl-tRNA synthetase: CBW65_14495.
* L-Seryl-tRNA(Sec) => L-Selenocysteinyl-tRNA(Sec). L-Seryl-tRNA(Sec) + Selenophosphoric acid <=> L-Selenocysteinyl-tRNA(Sec) + Orthophosphate (R08219, EC 2.9.1.1). Catalysed by L-seryl-tRNA(Ser) seleniumtransferase: CBW65_23145.

Other genes on the map
* CBW65_00105: tRNA-Ala [K14218]
* CBW65_08005: tRNA-Ala [K14218]
* CBW65_08630: tRNA-Ala [K14218]
* CBW65_08730: tRNA-Ala [K14218]
* CBW65_13800: tRNA-Ala [K14218]
* CBW65_14550: tRNA-Ala [K14218]
* CBW65_15825: tRNA-Ala [K14218]
* CBW65_16120: tRNA-Ala [K14218]
* CBW65_16700: tRNA-Ala [K14218]
* CBW65_18420: tRNA-Ala [K14218]
* CBW65_20955: tRNA-Ala [K14218]
* CBW65_21870: tRNA-Arg [K14219]
* CBW65_07295: tRNA-Arg [K14219]
* CBW65_08000: tRNA-Arg [K14219]
* CBW65_08725: tRNA-Arg [K14219]
* CBW65_09400: tRNA-Arg [K14219]
* CBW65_09500: tRNA-Arg [K14219]
* CBW65_09620: tRNA-Arg [K14219]
* CBW65_13680: tRNA-Arg [K14219]
* CBW65_13795: tRNA-Arg [K14219]
* CBW65_15745: tRNA-Arg [K14219]
* CBW65_15820: tRNA-Arg [K14219]
* CBW65_18415: tRNA-Arg [K14219]
* CBW65_08010: tRNA-Asn [K14220]
* CBW65_08635: tRNA-Asn [K14220]
* CBW65_08735: tRNA-Asn [K14220]
* CBW65_13685: tRNA-Asn [K14220]
* CBW65_16705: tRNA-Asn [K14220]
* CBW65_18425: tRNA-Asn [K14220]
* CBW65_20950: tRNA-Asn [K14220]
* CBW65_00090: tRNA-Asp [K14221]
* CBW65_00130: tRNA-Asp [K14221]
* CBW65_00375: tRNA-Asp [K14221]
* CBW65_07955: tRNA-Asp [K14221]
* CBW65_08030: tRNA-Asp [K14221]
* CBW65_08110: tRNA-Asp [K14221]
* CBW65_08655: tRNA-Asp [K14221]
* CBW65_08755: tRNA-Asp [K14221]
* CBW65_09510: tRNA-Asp [K14221]
* CBW65_13705: tRNA-Asp [K14221]
* CBW65_15760: tRNA-Asp [K14221]
* CBW65_15810: tRNA-Asp [K14221]
* CBW65_16105: tRNA-Asp [K14221]
* CBW65_18445: tRNA-Asp [K14221]
* CBW65_00360: tRNA-Cys [K14222]
* CBW65_16730: tRNA-Cys [K14222]
* CBW65_21860: tRNA-Gln [K14223]
* CBW65_00160: tRNA-Gln [K14223]
* CBW65_08620: tRNA-Gln [K14223]
* CBW65_13670: tRNA-Gln [K14223]
* CBW65_15790: tRNA-Gln [K14223]
* CBW65_16090: tRNA-Gln [K14223]
* CBW65_16690: tRNA-Gln [K14223]
* CBW65_18405: tRNA-Gln [K14223]
* CBW65_00095: tRNA-Glu [K14224]
* CBW65_00145: tRNA-Glu [K14224]
* CBW65_08020: tRNA-Glu [K14224]
* CBW65_08640: tRNA-Glu [K14224]
* CBW65_08740: tRNA-Glu [K14224]
* CBW65_13690: tRNA-Glu [K14224]
* CBW65_14560: tRNA-Glu [K14224]
* CBW65_15750: tRNA-Glu [K14224]
* CBW65_15795: tRNA-Glu [K14224]
* CBW65_16095: tRNA-Glu [K14224]
* CBW65_16715: tRNA-Glu [K14224]
* CBW65_18430: tRNA-Glu [K14224]
* CBW65_08660: tRNA-Gly [K14225]
* CBW65_09540: tRNA-Gly [K14225]
* CBW65_21875: tRNA-Gly [K14225]
* CBW65_18455: tRNA-Gly [K14225]
* CBW65_00065: tRNA-Gly [K14225]
* CBW65_00085: tRNA-Gly [K14225]
* CBW65_00120: tRNA-Gly [K14225]
* CBW65_00365: tRNA-Gly [K14225]
* CBW65_09610: tRNA-Gly [K14225]
* CBW65_13710: tRNA-Gly [K14225]
* CBW65_14540: tRNA-Gly [K14225]
* CBW65_14615: tRNA-Gly [K14225]
* CBW65_15770: tRNA-Gly [K14225]
* CBW65_15830: tRNA-Gly [K14225]
* CBW65_16115: tRNA-Gly [K14225]
* CBW65_16725: tRNA-Gly [K14225]
* CBW65_20940: tRNA-Gly [K14225]
* CBW65_08615: tRNA-His [K14226]
* CBW65_09370: tRNA-His [K14226]
* CBW65_13665: tRNA-His [K14226]
* CBW65_21865: tRNA-His [K14226]
* CBW65_00060: tRNA-Ile [K14227]
* CBW65_00080: tRNA-Ile [K14227]
* CBW65_00115: tRNA-Ile [K14227]
* CBW65_08665: tRNA-Ile [K14227]
* CBW65_08760: tRNA-Ile [K14227]
* CBW65_09545: tRNA-Ile [K14227]
* CBW65_14570: tRNA-Ile [K14227]
* CBW65_15775: tRNA-Ile [K14227]
* CBW65_15835: tRNA-Ile [K14227]
* CBW65_18460: tRNA-Ile [K14227]
* CBW65_18410: tRNA-Leu [K14228]
* CBW65_00210: tRNA-Leu [K14228]
* CBW65_07220: tRNA-Leu [K14228]
* CBW65_09350: tRNA-Leu [K14228]
* CBW65_09425: tRNA-Leu [K14228]
* CBW65_09450: tRNA-Leu [K14228]
* CBW65_16145: tRNA-Leu [K14228]
* CBW65_16205: tRNA-Leu [K14228]
* CBW65_21305: tRNA-Leu [K14228]
* CBW65_08055: tRNA-Leu [K14228]
* CBW65_09335: tRNA-Leu [K14228]
* CBW65_09410: tRNA-Leu [K14228]
* CBW65_13655: tRNA-Leu [K14228]
* CBW65_14545: tRNA-Leu [K14228]
* CBW65_14620: tRNA-Leu [K14228]
* CBW65_15960: tRNA-Leu [K14228]
* CBW65_08720: tRNA-Lys [K14229]
* CBW65_07995: tRNA-Lys [K14229]
* CBW65_08625: tRNA-Lys [K14229]
* CBW65_09395: tRNA-Lys [K14229]
* CBW65_09495: tRNA-Lys [K14229]
* CBW65_09535: tRNA-Lys [K14229]
* CBW65_13675: tRNA-Lys [K14229]
* CBW65_14535: tRNA-Lys [K14229]
* CBW65_14610: tRNA-Lys [K14229]
* CBW65_15740: tRNA-Lys [K14229]
* CBW65_15815: tRNA-Lys [K14229]
* CBW65_16030: tRNA-Lys [K14229]
* CBW65_16050: tRNA-Lys [K14229]
* CBW65_16055: tRNA-Met [K14230]
* CBW65_00135: tRNA-Met [K14230]
* CBW65_00165: tRNA-Met [K14230]
* CBW65_07950: tRNA-Met [K14230]
* CBW65_08105: tRNA-Met [K14230]
* CBW65_08600: tRNA-Met [K14230]
* CBW65_08650: tRNA-Met [K14230]
* CBW65_08750: tRNA-Met [K14230]
* CBW65_09615: tRNA-Met [K14230]
* CBW65_13700: tRNA-Met [K14230]
* CBW65_15785: tRNA-Met [K14230]
* CBW65_15805: tRNA-Met [K14230]
* CBW65_16085: tRNA-Met [K14230]
* CBW65_16130: tRNA-Met [K14230]
* CBW65_18440: tRNA-Met [K14230]
* CBW65_20970: tRNA-Met [K14230]
* CBW65_00125: tRNA-Phe [K14231]
* CBW65_00370: tRNA-Phe [K14231]
* CBW65_08035: tRNA-Phe [K14231]
* CBW65_09515: tRNA-Phe [K14231]
* CBW65_14565: tRNA-Phe [K14231]
* CBW65_15765: tRNA-Phe [K14231]
* CBW65_16110: tRNA-Phe [K14231]
* CBW65_16720: tRNA-Phe [K14231]
* CBW65_20045: tRNA-Pro [K14232]
* CBW65_00070: tRNA-Pro [K14232]
* CBW65_00225: tRNA-Pro [K14232]
* CBW65_03165: tRNA-Pro [K14232]
* CBW65_03170: tRNA-Pro [K14232]
* CBW65_09375: tRNA-Pro [K14232]
* CBW65_09405: tRNA-Pro [K14232]
* CBW65_18450: tRNA-Ser [K14233]
* CBW65_14625: tRNA-Ser [K14233]
* CBW65_14670: tRNA-Ser [K14233]
* CBW65_07290: tRNA-Ser [K14233]
* CBW65_00170: tRNA-Ser [K14233]
* CBW65_08595: tRNA-Ser [K14233]
* CBW65_15780: tRNA-Ser [K14233]
* CBW65_16080: tRNA-Ser [K14233]
* CBW65_20975: tRNA-Ser [K14233]
* CBW65_07305: tRNA-Ser [K14233]
* CBW65_00100: tRNA-Thr [K14234]
* CBW65_00150: tRNA-Thr [K14234]
* CBW65_08015: tRNA-Thr [K14234]
* CBW65_09505: tRNA-Thr [K14234]
* CBW65_13805: tRNA-Thr [K14234]
* CBW65_14555: tRNA-Thr [K14234]
* CBW65_16125: tRNA-Thr [K14234]
* CBW65_16710: tRNA-Thr [K14234]
* CBW65_20945: tRNA-Thr [K14234]
* CBW65_15935: tRNA-Thr [K14234]
* CBW65_16200: tRNA-Thr [K14234]
* CBW65_08050: tRNA-Thr [K14234]
* CBW65_08145: tRNA-Thr [K14234]
* CBW65_20355: tRNA-Thr [K14234]
* CBW65_21310: tRNA-Thr [K14234]
* CBW65_08610: tRNA-Trp [K14235]
* CBW65_09365: tRNA-Trp [K14235]
* CBW65_18400: tRNA-Trp [K14235]
* CBW65_07990: tRNA-Tyr [K14236]
* CBW65_08605: tRNA-Tyr [K14236]
* CBW65_08715: tRNA-Tyr [K14236]
* CBW65_13660: tRNA-Tyr [K14236]
* CBW65_16075: tRNA-Tyr [K14236]
* CBW65_20965: tRNA-Tyr [K14236]
* CBW65_00140: tRNA-Val [K14237]
* CBW65_00355: tRNA-Val [K14237]
* CBW65_13825: tRNA-Val [K14237]
* CBW65_13870: tRNA-Val [K14237]
* CBW65_13885: tRNA-Val [K14237]
* CBW65_15860: tRNA-Val [K14237]
* CBW65_15915: tRNA-Val [K14237]
* CBW65_00380: tRNA-Val [K14237]
* CBW65_08025: tRNA-Val [K14237]
* CBW65_08645: tRNA-Val [K14237]
* CBW65_08745: tRNA-Val [K14237]
* CBW65_13695: tRNA-Val [K14237]
* CBW65_13810: tRNA-Val [K14237]
* CBW65_15755: tRNA-Val [K14237]
* CBW65_15800: tRNA-Val [K14237]
* CBW65_16100: tRNA-Val [K14237]
* CBW65_18435: tRNA-Val [K14237]
* CBW65_23715: tRNA-Sec [K14238]
